Enzyme: Ppm1k
Organism: Rattus norvegicus (translated from human by orthology)
Modification: phosphorylation
Protein name: Protein phosphatase Mn(2+)-dependent 1K

Substrates and sites (the sources may list a subunit or partner of the modifying enzyme):
- Bckdha: Ser333 [SIGNOR; PMID 19411760]